Cyanoamino acid metabolism - Neisseria leonii
KEGG pathway nln00460
Organism: Neisseria leonii (Prokaryotes > Bacteria > Betaproteobacteria > Neisseria)
Derived from the reference map by orthology, which does not show that the pathway is active here.
Only part of this genome's gene assignments is listed here.
Class: Metabolism > Metabolism of other amino acids

Reactions:
- Glycine <=> L-Serine. 5,10-Methylenetetrahydrofolate + Glycine + H2O <=> Tetrahydrofolate + L-Serine (R00945, EC 2.1.2.1). Catalysed by glycine hydroxymethyltransferase: glyA (ORY85_01640).
